MapMan bin: Protein biosynthesis > mRNA quality control > NGD No-Go Decay > DOM34-HBS1 aberrant mRNA detection complex > component DOM34/LML1
Species: Salvia bowleyana
Database: MapMan bin assignment (PLAZA 5.0)
Identifier: 17.3.3.1.1
Parent bin: Protein biosynthesis > mRNA quality control > NGD No-Go Decay > DOM34-HBS1 aberrant mRNA detection complex

Genes assigned to this bin (1):
- SalBow8G0641
